One subsystem of EMBL GEMs Bacillus cellulosilyticus DSM 2522, a genome-scale metabolic model of Bacillus cellulosilyticus DSM 2522: 7 reactions and 12 genes.
The model file names no subsystems; reactions are grouped by the subsystem or pathway that their identifiers have in BiGG, VMH, KEGG or MetaCyc, so a group may be only a fragment of its pathway.

1. Acetyl CoA C acyltransferase  decanoyl CoA, EC 2.3.1.16
   Acetyl-CoA + Decanoyl CoA <-> 3-Oxododecanoyl-CoA + CoA  (cytosol)
   Genes: WP_013490022.1

2. Acetyl CoA C acyltransferase  dodecanoyl CoA
   Acetyl-CoA + Dodecanoyl CoA n C120CoA <-> 3-Oxotetradecanoyl-CoA + CoA  (cytosol)
   Genes: WP_013490022.1

3. Acyl CoA dehydrogenase  2 methylbutnoyl CoA, EC 1.3.99.2
   O2 + 2 2-Methylbutanoyl-CoA -> 2 H2O + 2 Trans-2-Methylbut-2-enoyl-CoA  (cytosol)
   Genes: WP_013487397.1 or WP_013490021.1

4. Acyl CoA dehydrogenase  decanoyl CoA, EC 1.1.1, 1.3.99.3
   NAD+ + Decanoyl CoA <-> Trans-Dec-2-enoyl-CoA + H+ + NADH  (cytosol)
   Genes: WP_013490668.1 or WP_013490669.1

5. Acyl CoA dehydrogenase  dodecanoyl CoA
   NAD+ + Dodecanoyl CoA n C120CoA <-> H+ + NADH + Trans Dodec 2 enoyl CoA  (cytosol)
   Genes: WP_013490668.1 or WP_013490669.1

6. 3 hydroxyacyl CoA dehydrogenase
   NAD+ + 3-Hydroxy-2-methylpropanoate -> H+ + NADH + S Methylmalonate semialdehyde  (cytosol)
   Genes: WP_013490023.1

7. B-ketoacyl synthetase (n-C14:0), EC 2.3.1.41
   Acetyl-CoA + 17 H+ + 6 Malonyl-CoA + 12 NADPH -> 6 CO2 + 7 CoA + 5 H2O + 12 NADP+ + Tetradecanoate (n-C14:0)  (cytosol)
   Genes: WP_013487261.1 and WP_013489126.1 and WP_013489127.1 and WP_013489503.1 and WP_013490597.1 and WP_081457233.1

Genes: WP_013490022.1, WP_013487397.1, WP_013490021.1, WP_013490668.1, WP_013490669.1, WP_013490023.1, WP_013487261.1, WP_013489126.1, WP_013489127.1, WP_013489503.1, WP_013490597.1, WP_081457233.1

Subsystem: Lipids